Pathway: DNA replication - Acinetobacter baylyi
KEGG pathway aci03030
Organism: Acinetobacter baylyi (Prokaryotes > Bacteria > other Gammaproteobacteria > Acinetobacter)
Projected from a reference pathway through KEGG orthologs, so not all of it need apply to this organism.
Class: Genetic Information Processing > Replication and repair

## Genes
  ligA (ACIAD0848): DNA ligase (NAD+) [K01972; EC 6.5.1.2]
  dnaB (ACIAD2433): replicative DNA helicase [K02314; EC 5.6.2.3]
  dnaG (ACIAD2899): DNA primase [K02316; EC 2.7.7.101]
  polA (ACIAD3030): DNA polymerase I [K02335; EC 2.7.7.7]
  dnaE (ACIAD2089): DNA polymerase III subunit alpha [K02337; EC 2.7.7.7]
  dnaN (ACIAD0002): DNA polymerase III subunit beta [K02338; EC 2.7.7.7]
  holC (ACIAD0252): DNA polymerase III subunit chi [K02339; EC 2.7.7.7]
  ACIAD3108: DNA polymerase III subunit delta [K02340; EC 2.7.7.7]
  holB (ACIAD2361): DNA polymerase III subunit delta' [K02341; EC 2.7.7.7]
  dnaX (ACIAD1970): DNA polymerase III subunit gamma/tau [K02343; EC 2.7.7.7]
  ssb (ACIAD3449): single-strand DNA-binding protein [K03111]
  rnhB (ACIAD1248): ribonuclease HII [K03470; EC 3.1.26.4]
  rnhA-dnaQ (ACIAD1137): ribonuclease HI / DNA polymerase III subunit epsilon [K14159; EC 3.1.26.4, 2.7.7.7]
